# Carbapenem biosynthesis - Rhodococcus koreensis
KEGG pathway rko00332
Organism: Rhodococcus koreensis (Prokaryotes > Bacteria > Actinomycetota > Rhodococcus)
Genes are placed on KEGG's reference pathway by orthology. The organism may not use every step.
Class: Metabolism > Biosynthesis of other secondary metabolites

[Reactions]
L-Glutamate => L-Glutamyl 5-phosphate. ATP + L-Glutamate <=> ADP + L-Glutamyl 5-phosphate (R00239, EC 2.7.2.11). Catalysed by glutamate 5-kinase: JWS14_06775.
L-Glutamyl 5-phosphate => L-Glutamate 5-semialdehyde. L-Glutamate 5-semialdehyde + Orthophosphate + NADP+ <=> L-Glutamyl 5-phosphate + NADPH + H+ (R03313, EC 1.2.1.41). Catalysed by glutamate-5-semialdehyde dehydrogenase: JWS14_06725.
